Glycolysis / Gluconeogenesis in Microbacterium sp. No. 7
Subsystem of KBase model GCF_001314225.1, a genome-scale metabolic model of Microbacterium sp. No. 7. It holds 20 reactions and 55 genes.
The model file names no subsystems; reactions are grouped by the subsystem or pathway that their identifiers have in BiGG, VMH, KEGG or MetaCyc, so a group may be only a fragment of its pathway.

- H2O + Salicin-6P => beta-D-Glucose 6-phosphate + Saligenin in the cytosol. Salicin 6-phosphate glucohydrolase (EC 3.2.1.86), encoded by AOA12_RS05735. KEGG R05134.
- beta-D-Glucose 6-phosphate <=> D-fructose-6-phosphate in the cytosol. beta-D-Glucose 6-phosphate ketol-isomerase (EC 5.3.1.9), encoded by AOA12_RS17215. KEGG R03321.
- D-glucose-6-phosphate <=> beta-D-Glucose 6-phosphate in the cytosol. alpha-D-Glucose 6-phosphate ketol-isomerase (EC 5.1.3.15, 5.3.1.9), encoded by AOA12_RS17215. KEGG R02739.
- NAD + Phosphate + Glyceraldehyde3-phosphate <=> NADH + H+ + 1,3-Bisphospho-D-glycerate in the cytosol. D-Glyceraldehyde-3-phosphate:NAD+ oxidoreductase(phosphorylating) (EC 1.2.1.12, 1.2.1.59), encoded by AOA12_RS12710. KEGG R01061.
- ATP + 3-Phosphoglycerate <=> ADP + 1,3-Bisphospho-D-glycerate in the cytosol. ATP:3-phospho-D-glycerate 1-phosphotransferase (EC 2.7.2.3), encoded by AOA12_RS12705. KEGG R01512.
- H2O + 1,3-Bisphospho-D-glycerate => Phosphate + H+ + 3-Phosphoglycerate in the cytosol. 3-Phospho-D-glyceroyl phosphate phosphohydrolase (EC 3.6.1.7), encoded by AOA12_RS15700. KEGG R01515.
- 2-Phospho-D-glycerate <=> 3-Phosphoglycerate in the cytosol. 2-Phospho-D-glycerate 2,3-phosphomutase (EC 5.4.2.1, 5.4.2.11, 5.4.2.12), encoded by AOA12_RS06680. KEGG R01518.
- Oxaloacetate + GTP => CO2 + GDP + Phosphoenolpyruvate in the cytosol. GTP:oxaloacetate carboxy-lyase (adding GTP;phosphoenolpyruvate-forming) (EC 4.1.1.32), encoded by AOA12_RS04605. KEGG R00431.
- ATP + Pyruvate <=> ADP + Phosphoenolpyruvate + H+ in the cytosol. ATP:pyruvate 2-O-phosphotransferase (EC 2.7.1.40), encoded by AOA12_RS09740. KEGG R00200.
- 2-Phospho-D-glycerate <=> H2O + Phosphoenolpyruvate in the cytosol. 2-phospho-D-glycerate hydro-lyase (phosphoenolpyruvate-forming) (EC 4.2.1.11), encoded by AOA12_RS07805. KEGG R00658.
- NAD + L-Lactate <=> NADH + Pyruvate + H+ in the cytosol. (S)-Lactate:NAD+ oxidoreductase (EC 1.1.1.27), encoded by AOA12_RS19330 and AOA12_RS05850. KEGG R00703.
- Pyruvate + TPP + H+ => CO2 + 2-Hydroxyethyl-ThPP in the cytosol. pyruvate:thiamin diphosphate acetaldehydetransferase (decarboxylating) (EC 1.2.4.1, 2.2.1.6, 4.1.1.1), encoded by (AOA12_RS08925 and AOA12_RS08930) or AOA12_RS11220 or (AOA12_RS01825 and AOA12_RS12415 and AOA12_RS01830 and AOA12_RS12420). KEGG R00014.
- Lipoamide + 2-Hydroxyethyl-ThPP <=> TPP + S-Acetyldihydrolipoamide in the cytosol. 2-(alpha-Hydroxyethyl)thiamine diphosphate:lipoamide (EC 1.2.4.1), encoded by AOA12_RS11220 or (AOA12_RS01825 and AOA12_RS12415 and AOA12_RS01830 and AOA12_RS12420). KEGG R03270.
- Acetyl-CoA + Dihydrolipoamide <=> CoA + S-Acetyldihydrolipoamide in the cytosol. acetyl-CoA:enzyme N6-(dihydrolipoyl)lysine S-acetyltransferase (EC 2.3.1.12), encoded by AOA12_RS12410 and AOA12_RS01835 and AOA12_RS18130 and AOA12_RS00240. KEGG R02569.
- Glyceraldehyde3-phosphate <=> Glycerone-phosphate in the cytosol. D-glyceraldehyde-3-phosphate aldose-ketose-isomerase (EC 5.3.1.1), encoded by AOA12_RS12700. KEGG R01015.
- H2O + Arbutin-6P => Quinol + beta-D-Glucose 6-phosphate in the cytosol. Arbutin 6-phosphate glucohydrolase (EC 3.2.1.86), encoded by AOA12_RS05735. KEGG R05133.
- NAD + Ethanol <=> NADH + H+ + Acetaldehyde in the cytosol. Ethanol:NAD+ oxidoreductase (EC 1.1.1.1, 1.1.1.71), encoded by AOA12_RS07280 and AOA12_RS15035 and AOA12_RS01585 and AOA12_RS04815 and AOA12_RS18300 and AOA12_RS02625 and AOA12_RS04980 and AOA12_RS22010. KEGG R00754.
- H2O + NAD + Acetaldehyde => NADH + Acetate + 2 H+ in the cytosol. Acetaldehyde:NAD+ oxidoreductase (EC 1.2.1.3, 1.2.1.5), encoded by AOA12_RS02825 and AOA12_RS02720 and AOA12_RS20975 and AOA12_RS04550 and AOA12_RS19180 and AOA12_RS17885 and AOA12_RS02315 and AOA12_RS06445 and AOA12_RS04645 and AOA12_RS21030 and AOA12_RS04865 and AOA12_RS17450 and AOA12_RS14685 and AOA12_RS04975 and AOA12_RS02605 and AOA12_RS04785 and AOA12_RS20360 and AOA12_RS04855 and AOA12_RS18990 and AOA12_RS04965 and AOA12_RS00075. KEGG R00710.
- ATP + CoA + Acetate <=> PPi + AMP + Acetyl-CoA + H+ in the cytosol. Acetate:CoA ligase (AMP-forming) (EC 6.2.1.1), encoded by AOA12_RS05885 and AOA12_RS06980. KEGG R00235.
- Glucose-1-phosphate <=> D-glucose-6-phosphate in the cytosol. alpha-D-Glucose 1-phosphate 1,6-phosphomutase (EC 5.4.2.2, 5.4.2.5), encoded by AOA12_RS02945. KEGG R08639.

Genes: AOA12_RS11220, AOA12_RS01825, AOA12_RS12415, AOA12_RS01830, AOA12_RS12420, AOA12_RS09740, AOA12_RS05735, AOA12_RS12710, AOA12_RS02825, AOA12_RS02720, AOA12_RS20975, AOA12_RS04550, AOA12_RS19180, AOA12_RS17885, AOA12_RS02315, AOA12_RS06445, AOA12_RS04645, AOA12_RS21030, AOA12_RS04865, AOA12_RS17450, AOA12_RS14685, AOA12_RS04975, AOA12_RS02605, AOA12_RS04785, AOA12_RS20360, AOA12_RS04855, AOA12_RS18990, AOA12_RS04965, AOA12_RS00075, AOA12_RS04605, AOA12_RS17215, AOA12_RS19330, AOA12_RS05850, AOA12_RS12700, AOA12_RS12410, AOA12_RS01835, AOA12_RS18130, AOA12_RS00240, AOA12_RS12705, AOA12_RS06680, AOA12_RS15700, AOA12_RS07280, AOA12_RS15035, AOA12_RS01585, AOA12_RS04815, AOA12_RS18300, AOA12_RS02625, AOA12_RS04980, AOA12_RS22010, AOA12_RS08925, AOA12_RS08930, AOA12_RS07805, AOA12_RS05885, AOA12_RS06980, AOA12_RS02945